ADP-L-glycero-beta-D-manno-heptose biosynthesis in Terriglobus saanensis SP1PR4

Class: Nucleotide-sugar biosynthesis. Proteins placed by automatic annotation (unreviewed entries).

Sub-pathway: ADP-L-glycero-beta-D-manno-heptose from D-glycero-beta-D-manno-heptose 7-phosphate
Step 3 of 4: D-glycero-beta-D-manno-heptose 1-phosphate adenylyltransferase (EC 2.7.7.70); D-glycero-beta-D-manno-heptose-7-phosphate kinase (EC 2.7.1.167). Genes: hldE (AciPR4_1391, E8V059)
  D-glycero-beta-D-manno-heptose 1-phosphate + ATP + H(+) = ADP-D-glycero-beta-D-manno-heptose + diphosphate [RHEA:27465]
  D-glycero-beta-D-manno-heptose 7-phosphate + ATP = D-glycero-beta-D-manno-heptose 1,7-bisphosphate + ADP + H(+) [RHEA:27473]
Step 4 of 4: ADP-glyceromanno-heptose 6-epimerase (EC 5.1.3.20). Genes: hldD (AciPR4_1333, E8V002)
  ADP-D-glycero-beta-D-manno-heptose = ADP-L-glycero-beta-D-manno-heptose [RHEA:17577]
